A KEGG organism pathway
Organism: Lodderomyces beijingensis (Eukaryotes > Fungi > Ascomycetes > Pichiomycetes)
Projected from a reference pathway through KEGG orthologs, so not all of it need apply to this organism.

Reactions:
- myo-Inositol + CDP-diacylglycerol => 1-Phosphatidyl-D-myo-inositol. CDP-diacylglycerol + myo-Inositol <=> CMP + 1-Phosphatidyl-D-myo-inositol (R01802, EC 2.7.8.11). Catalysed by CDP-diacylglycerol--inositol 3-phosphatidyltransferase: LODBEIA_P39860 (92209182).
- 1-Phosphatidyl-D-myo-inositol => 1,2-Diacyl-sn-glycerol + Inositol 1-phosphate. 1-Phosphatidyl-D-myo-inositol + H2O <=> Inositol 1-phosphate + 1,2-Diacyl-sn-glycerol (R03332, EC 3.1.4.11). Catalysed by phosphatidylinositol phospholipase C, delta: PLC1 (92211241).
- Phosphatidate => CDP-diacylglycerol. CTP + Phosphatidate <=> Diphosphate + CDP-diacylglycerol (R01799, EC 2.7.7.41). Catalysed by phosphatidate cytidylyltransferase: CDS1 (92210716).
- 1-Phosphatidyl-D-myo-inositol => 1-Phosphatidyl-1D-myo-inositol 4-phosphate. ATP + 1-Phosphatidyl-D-myo-inositol <=> ADP + 1-Phosphatidyl-1D-myo-inositol 4-phosphate (R03361, EC 2.7.1.67). Catalysed by phosphatidylinositol 4-kinase A: STT4 (92206807); phosphatidylinositol 4-kinase type 2: LODBEIA_P24280 (92207624); phosphatidylinositol 4-kinase B: LODBEIA_P00760 (92205272), LODBEIA_P10920 (92206288), LODBEIA_P12430 (92206439), LODBEIA_P20440 (92207240), LODBEIA_P31530 (92208349), LODBEIA_P38520 (92209048), LODBEIA_P46620 (92209858), LODBEIA_P48130 (92210009), LODBEIA_P56860 (92210882).
- 1-Phosphatidyl-1D-myo-inositol 4-phosphate => 1-Phosphatidyl-D-myo-inositol 4,5-bisphosphate. ATP + 1-Phosphatidyl-1D-myo-inositol 4-phosphate <=> ADP + 1-Phosphatidyl-D-myo-inositol 4,5-bisphosphate (R03469, EC 2.7.1.68). Catalysed by 1-phosphatidylinositol-4-phosphate 5-kinase: MSS4 (92207540).
- 1-Phosphatidyl-D-myo-inositol 4,5-bisphosphate => D-myo-Inositol 1,4,5-trisphosphate + 1,2-Diacyl-sn-glycerol. 1-Phosphatidyl-D-myo-inositol 4,5-bisphosphate + H2O <=> D-myo-Inositol 1,4,5-trisphosphate + 1,2-Diacyl-sn-glycerol (R03435, EC 3.1.4.11). Catalysed by phosphatidylinositol phospholipase C, delta: PLC1.
- 1D-myo-Inositol 1,3,4,6-tetrakisphosphate => 1D-myo-Inositol 1,3,4,5,6-pentakisphosphate. ATP + 1D-myo-Inositol 1,3,4,6-tetrakisphosphate <=> ADP + 1D-myo-Inositol 1,3,4,5,6-pentakisphosphate (R03478, EC 2.7.1.140). Catalysed by inositol-polyphosphate multikinase: IPK2 (92208933).
- 1D-myo-Inositol 1,3,4,5,6-pentakisphosphate => Phytic acid. Phytic acid + ADP <=> 1D-myo-Inositol 1,3,4,5,6-pentakisphosphate + ATP (R05202, EC 2.7.1.158). Catalysed by inositol-pentakisphosphate 2-kinase: IPK1 (92210388).
- Phytic acid => 1-Diphosinositol pentakisphosphate. ATP + Phytic acid <=> ADP + 1-Diphosinositol pentakisphosphate (R05799, EC 2.7.4.24). Catalysed by inositol-hexakisphosphate/diphosphoinositol-pentakisphosphate 1-kinase: AFL1 (92210789).
- 1-Diphosinositol pentakisphosphate => 1D-myo-Inositol 1,5-bis(diphosphate) 2,3,4,6-tetrakisphosphate. ATP + 1-Diphosinositol pentakisphosphate <=> ADP + 1D-myo-Inositol 1,5-bis(diphosphate) 2,3,4,6-tetrakisphosphate (R10548, EC 2.7.4.21). Catalysed by inositol-hexakisphosphate 5-kinase: KCS1 (92206658).
- Phytic acid => 5-PP-InsP5. ATP + Phytic acid <=> ADP + 5-PP-InsP5 (R09087, EC 2.7.4.21). Catalysed by inositol-hexakisphosphate 5-kinase: KCS1.
- 5-PP-InsP5 => 1D-myo-Inositol 1,5-bis(diphosphate) 2,3,4,6-tetrakisphosphate. ATP + 5-PP-InsP5 <=> ADP + 1D-myo-Inositol 1,5-bis(diphosphate) 2,3,4,6-tetrakisphosphate (R08964, EC 2.7.4.24). Catalysed by inositol-hexakisphosphate/diphosphoinositol-pentakisphosphate 1-kinase: AFL1.
- 1D-myo-Inositol 1,3,4,5-tetrakisphosphate => 1D-myo-Inositol 1,3,4,5,6-pentakisphosphate. ATP + 1D-myo-Inositol 1,3,4,5-tetrakisphosphate <=> ADP + 1D-myo-Inositol 1,3,4,5,6-pentakisphosphate (R10953, EC 2.7.1.151). Catalysed by inositol-polyphosphate multikinase: IPK2.
- D-myo-Inositol 1,4,5-trisphosphate => 1D-myo-Inositol 1,4,5,6-tetrakisphosphate. ATP + D-myo-Inositol 1,4,5-trisphosphate <=> ADP + 1D-myo-Inositol 1,4,5,6-tetrakisphosphate (R05800, EC 2.7.1.151). Catalysed by inositol-polyphosphate multikinase: IPK2.
- 1D-myo-Inositol 1,4,5,6-tetrakisphosphate => 1D-myo-Inositol 1,3,4,5,6-pentakisphosphate. ATP + 1D-myo-Inositol 1,4,5,6-tetrakisphosphate <=> ADP + 1D-myo-Inositol 1,3,4,5,6-pentakisphosphate (R05801, EC 2.7.1.151). Catalysed by inositol-polyphosphate multikinase: IPK2.
- 1-Phosphatidyl-D-myo-inositol 4,5-bisphosphate => 1-Phosphatidyl-1D-myo-inositol 4-phosphate. 1-Phosphatidyl-D-myo-inositol 4,5-bisphosphate + H2O <=> 1-Phosphatidyl-1D-myo-inositol 4-phosphate + Orthophosphate (R04404, EC 3.1.3.36). Catalysed by synaptojanin: INP51 (92208817), LODBEIA_P60490 (92211245).
- 1-Phosphatidyl-1D-myo-inositol 3-phosphate => 1-Phosphatidyl-D-myo-inositol. 1-Phosphatidyl-1D-myo-inositol 3-phosphate + H2O <=> 1-Phosphatidyl-D-myo-inositol + Orthophosphate (R03363, EC 3.1.3.67). Catalysed by phosphatidylinositol-3,4,5-trisphosphate 3-phosphatase and dual-specificity protein phosphatase PTEN: TEP1 (92211223).
- 1-Phosphatidyl-D-myo-inositol => 1-Phosphatidyl-1D-myo-inositol 3-phosphate. ATP + 1-Phosphatidyl-D-myo-inositol <=> ADP + 1-Phosphatidyl-1D-myo-inositol 3-phosphate (R03362, EC 2.7.1.137). Catalysed by phosphatidylinositol 3-kinase: VPS34 (92205691).
- 1-Phosphatidyl-1D-myo-inositol 3-phosphate => 1-Phosphatidyl-1D-myo-inositol 3,5-bisphosphate. ATP + 1-Phosphatidyl-1D-myo-inositol 3-phosphate <=> ADP + 1-Phosphatidyl-1D-myo-inositol 3,5-bisphosphate (R05802, EC 2.7.1.150). Catalysed by 1-phosphatidylinositol-3-phosphate 5-kinase: FAB1 (92209644).
- 1-Phosphatidyl-1D-myo-inositol 3,5-bisphosphate => 1-Phosphatidyl-1D-myo-inositol 5-phosphate. 1-Phosphatidyl-1D-myo-inositol 3,5-bisphosphate + H2O <=> 1-Phosphatidyl-1D-myo-inositol 5-phosphate + Orthophosphate (R10928, EC 3.1.3.95). Catalysed by myotubularin-related protein 6/7/8: LODBEIA_P06590 (92205855).
- Phosphatidylinositol-3,4,5-trisphosphate => 1-Phosphatidyl-D-myo-inositol 4,5-bisphosphate. Phosphatidylinositol-3,4,5-trisphosphate + H2O <=> 1-Phosphatidyl-D-myo-inositol 4,5-bisphosphate + Orthophosphate (R04513, EC 3.1.3.67). Catalysed by phosphatidylinositol-3,4,5-trisphosphate 3-phosphatase and dual-specificity protein phosphatase PTEN: TEP1.
- Phosphatidylinositol-3,4,5-trisphosphate => 1-Phosphatidyl-1D-myo-inositol 3,4-bisphosphate. Phosphatidylinositol-3,4,5-trisphosphate + H2O <=> 1-Phosphatidyl-1D-myo-inositol 3,4-bisphosphate + Orthophosphate (R09827, EC 3.1.3.36). Catalysed by synaptojanin: INP51, LODBEIA_P60490.
- 1-Phosphatidyl-1D-myo-inositol 4-phosphate => 1,2-Diacyl-sn-glycerol + 1D-myo-Inositol 1,4-bisphosphate. 1-Phosphatidyl-1D-myo-inositol 4-phosphate + H2O <=> 1D-myo-Inositol 1,4-bisphosphate + 1,2-Diacyl-sn-glycerol (R10952, EC 3.1.4.11). Catalysed by phosphatidylinositol phospholipase C, delta: PLC1.
- 1-Phosphatidyl-1D-myo-inositol 4-phosphate => 1-Phosphatidyl-D-myo-inositol. 1-Phosphatidyl-1D-myo-inositol 4-phosphate + H2O <=> 1-Phosphatidyl-D-myo-inositol + Orthophosphate (R11680, EC 3.1.3.-). Catalysed by phosphatidylinositol 4-phosphatase: SAC1 (92205928).
- 1-Phosphatidyl-D-myo-inositol => 1-Phosphatidyl-1D-myo-inositol 5-phosphate. ATP + 1-Phosphatidyl-D-myo-inositol <=> ADP + 1-Phosphatidyl-1D-myo-inositol 5-phosphate (R10951, EC 2.7.1.150). Catalysed by 1-phosphatidylinositol-3-phosphate 5-kinase: FAB1.

Other genes on the map:
- PKC1 (92208743): (RefSeq) uncharacterized protein [K02677; EC 2.7.11.13]

Name of this pathway: Phosphatidylinositol signaling system - Lodderomyces beijingensis
KEGG pathway lbg04070
Class: Environmental Information Processing > Signal transduction
